# Folate biosynthesis - Paracoccus denitrificans
KEGG pathway pde00790
Organism: Paracoccus denitrificans (Prokaryotes > Bacteria > Alphaproteobacteria > Paracoccus)
Genes are placed on KEGG's reference pathway by orthology. The organism may not use every step.
Class: Metabolism > Metabolism of cofactors and vitamins

PreQ1 biosynthesis, GTP => 7-Aminomethyl-7-deazaguanine (module M00988, complete in this genome)
(1) GTP => Formamidopyrimidine nucleoside triphosphate. GTP + H2O <=> Formamidopyrimidine nucleoside triphosphate (R00428, EC 3.5.4.16). Catalysed by GTP cyclohydrolase IB: Pden_4297.
(2) Formamidopyrimidine nucleoside triphosphate => 2,5-Diaminopyrimidine nucleoside triphosphate. Formamidopyrimidine nucleoside triphosphate + H2O <=> 2,5-Diaminopyrimidine nucleoside triphosphate + Formate (R05046, EC 3.5.4.16). Catalysed by GTP cyclohydrolase IB: Pden_4297.
(3) 2,5-Diaminopyrimidine nucleoside triphosphate <=> 2,5-Diamino-6-(5'-triphosphoryl-3',4'-trihydroxy-2'-oxopentyl)-amino-4-oxopyrimidine (R05048, EC 3.5.4.16). Catalysed by GTP cyclohydrolase IB: Pden_4297.
(4) 2,5-Diamino-6-(5'-triphosphoryl-3',4'-trihydroxy-2'-oxopentyl)-amino-4-oxopyrimidine => 7,8-Dihydroneopterin 3'-triphosphate. 7,8-Dihydroneopterin 3'-triphosphate + H2O <=> 2,5-Diamino-6-(5'-triphosphoryl-3',4'-trihydroxy-2'-oxopentyl)-amino-4-oxopyrimidine (R04639, EC 3.5.4.16). Catalysed by GTP cyclohydrolase IB: Pden_4297.
(5) 7,8-Dihydroneopterin 3'-triphosphate => 6-Carboxy-5,6,7,8-tetrahydropterin. 7,8-Dihydroneopterin 3'-triphosphate + H2O <=> 6-Carboxy-5,6,7,8-tetrahydropterin + Acetaldehyde + Triphosphate (R09959, EC 4.1.2.50). Catalysed by 6-pyruvoyltetrahydropterin/6-carboxytetrahydropterin synthase: Pden_4184.
(6) 6-Carboxy-5,6,7,8-tetrahydropterin => 7-Carboxy-7-carbaguanine. 6-Carboxy-5,6,7,8-tetrahydropterin <=> 7-Carboxy-7-carbaguanine + Ammonia (R10002, EC 4.3.99.3). Catalysed by 7-carboxy-7-deazaguanine synthase: Pden_4183.
(7) 7-Carboxy-7-carbaguanine => 7-Cyano-7-carbaguanine. 2 ATP + Ammonia + 7-Carboxy-7-carbaguanine <=> 2 AMP + 2 Diphosphate + 7-Cyano-7-carbaguanine (R09978, EC 6.3.4.20). Catalysed by 7-cyano-7-deazaguanine synthase: Pden_4185.
(8) 7-Cyano-7-carbaguanine => 7-Aminomethyl-7-carbaguanine. 7-Aminomethyl-7-carbaguanine + 2 NADP+ <=> 7-Cyano-7-carbaguanine + 2 NADPH + 2 H+ (R07605, EC 1.7.1.13). Catalysed by 7-cyano-7-deazaguanine reductase: Pden_4182.

Molybdenum cofactor biosynthesis, GTP => molybdenum cofactor (module M00880, complete in this genome)
(1) GTP => (8S)-3',8-Cyclo-7,8-dihydroguanosine 5'-triphosphate. GTP + S-Adenosyl-L-methionine + Reduced acceptor <=> (8S)-3',8-Cyclo-7,8-dihydroguanosine 5'-triphosphate + 5'-Deoxyadenosine + L-Methionine + Acceptor (R09394, EC 4.1.99.22). Catalysed by GTP 3',8-cyclase: Pden_2254.
(2) (8S)-3',8-Cyclo-7,8-dihydroguanosine 5'-triphosphate => Precursor Z. (8S)-3',8-Cyclo-7,8-dihydroguanosine 5'-triphosphate + H2O <=> Precursor Z + Diphosphate (R11372, EC 4.6.1.17). Catalysed by cyclic pyranopterin monophosphate synthase: Pden_2140.
(3) Precursor Z => Molybdopterin. Precursor Z + 2 Thiocarboxy-[sulfur-carrier protein] <=> Molybdopterin + 2 Sulfur-carrier protein (R09395, EC 2.8.1.12). Catalysed by molybdopterin synthase catalytic subunit: Pden_2340.
(4) Molybdopterin => Adenylated molybdopterin. ATP + Molybdopterin <=> Diphosphate + Adenylated molybdopterin (R09726, EC 2.7.7.75). Catalysed by molybdopterin adenylyltransferase: Pden_0501.
(5) Adenylated molybdopterin => Molybdoenzyme molybdenum cofactor. Adenylated molybdopterin + Molybdate <=> Molybdoenzyme molybdenum cofactor + AMP + H2O (R09735, EC 2.10.1.1). Catalysed by molybdopterin molybdotransferase: Pden_2141, Pden_3400.

Tetrahydrofolate biosynthesis, GTP => THF (module M00126, partly present)
(1) GTP => Formamidopyrimidine nucleoside triphosphate. Reaction R00428 (Pden_4297), as in step 1 of module M00988.
(2) Formamidopyrimidine nucleoside triphosphate => 2,5-Diaminopyrimidine nucleoside triphosphate. Reaction R05046 (Pden_4297), as in step 2 of module M00988.
(3) 2,5-Diaminopyrimidine nucleoside triphosphate => 2,5-Diamino-6-(5'-triphosphoryl-3',4'-trihydroxy-2'-oxopentyl)-amino-4-oxopyrimidine. Reaction R05048 (Pden_4297), as in step 3 of module M00988.
(4) 2,5-Diamino-6-(5'-triphosphoryl-3',4'-trihydroxy-2'-oxopentyl)-amino-4-oxopyrimidine => 7,8-Dihydroneopterin 3'-triphosphate. Reaction R04639 (Pden_4297), as in step 4 of module M00988.
(5) 7,8-Dihydroneopterin 3'-triphosphate => Dihydroneopterin phosphate. Reaction R04638. No gene is listed for this step.
(6) Dihydroneopterin phosphate => 7,8-Dihydroneopterin. Reaction R04621. No gene is listed for this step.
(7) 7,8-Dihydroneopterin => 6-(Hydroxymethyl)-7,8-dihydropterin. 7,8-Dihydroneopterin <=> Glycolaldehyde + 6-(Hydroxymethyl)-7,8-dihydropterin (R03504, EC 4.1.2.25). Catalysed by 7,8-dihydroneopterin aldolase/epimerase/oxygenase: Pden_0543.
(8) 6-(Hydroxymethyl)-7,8-dihydropterin => 6-Hydroxymethyl-7,8-dihydropterin diphosphate. ATP + 6-(Hydroxymethyl)-7,8-dihydropterin <=> AMP + 6-Hydroxymethyl-7,8-dihydropterin diphosphate (R03503, EC 2.7.6.3). Catalysed by 2-amino-4-hydroxy-6-hydroxymethyldihydropteridine diphosphokinase: Pden_1402.
(9) From the product of step 7: 6-(Hydroxymethyl)-7,8-dihydropterin => Dihydropteroate. 6-(Hydroxymethyl)-7,8-dihydropterin + 4-Aminobenzoate <=> Dihydropteroate + H2O (R03066, EC 2.5.1.15). Catalysed by dihydropteroate synthase: Pden_0544.
(10) From the product of step 8: 6-Hydroxymethyl-7,8-dihydropterin diphosphate => Dihydropteroate. 6-Hydroxymethyl-7,8-dihydropterin diphosphate + 4-Aminobenzoate <=> Diphosphate + Dihydropteroate (R03067, EC 2.5.1.15). Catalysed by dihydropteroate synthase: Pden_0544.
(11) Dihydropteroate => Dihydrofolate. ATP + Dihydropteroate + L-Glutamate <=> ADP + Orthophosphate + Dihydrofolate (R02237, EC 6.3.2.12, 6.3.2.17). Catalysed by dihydrofolate synthase / folylpolyglutamate synthase: Pden_1988.
(12) Dihydrofolate <=> Tetrahydrofolate. Reaction R00936 or R00939. No gene is listed for this step.

Further reactions
- GTP => 2,5-Diamino-6-(5-phospho-D-ribosylamino)pyrimidin-4(3H)-one. GTP + 4 H2O <=> Formate + 2,5-Diamino-6-(5-phospho-D-ribosylamino)pyrimidin-4(3H)-one + 2 Orthophosphate (R00425, EC 3.5.4.25). Catalysed by GTP cyclohydrolase II: Pden_2375; 3,4-dihydroxy 2-butanone 4-phosphate synthase / GTP cyclohydrolase II: Pden_1555, Pden_0204.
- 7,8-Dihydroneopterin 3'-triphosphate => 6-Pyruvoyltetrahydropterin. 7,8-Dihydroneopterin 3'-triphosphate <=> 6-Pyruvoyltetrahydropterin + Triphosphate (R04286, EC 4.2.3.12). Catalysed by 6-pyruvoyltetrahydropterin/6-carboxytetrahydropterin synthase: Pden_4184.
- 7,8-Dihydroneopterin => 7,8-Dihydroxanthopterin. 7,8-Dihydroneopterin + Oxygen <=> 7,8-Dihydroxanthopterin + Formate + Glycolaldehyde (R11037, EC 1.13.11.81). Catalysed by 7,8-dihydroneopterin aldolase/epimerase/oxygenase: Pden_0543.
- 7,8-Dihydroneopterin <=> 7,8-Dihydromonapterin (R11073, EC 5.1.99.8). Catalysed by 7,8-dihydroneopterin aldolase/epimerase/oxygenase: Pden_0543.
- Tetrahydrofolate <=> THF-L-glutamate. ATP + Tetrahydrofolate + L-Glutamate <=> ADP + Orthophosphate + THF-L-glutamate (R00942, EC 6.3.2.17). Catalysed by dihydrofolate synthase / folylpolyglutamate synthase: Pden_1988.
- 4a-Hydroxytetrahydrobiopterin => Dihydrobiopterin. 4a-Hydroxytetrahydrobiopterin <=> Dihydrobiopterin + H2O (R04734, EC 4.2.1.96). Catalysed by 4a-hydroxytetrahydrobiopterin dehydratase: Pden_1985.
- Molybdoenzyme molybdenum cofactor => Guanylyl molybdenum cofactor. Molybdoenzyme molybdenum cofactor + GTP <=> Guanylyl molybdenum cofactor + Diphosphate (R11581, EC 2.7.7.77). Catalysed by molybdenum cofactor guanylyltransferase: Pden_0032.
- Chorismate => 4-Amino-4-deoxychorismate. Chorismate + L-Glutamine <=> 4-Amino-4-deoxychorismate + L-Glutamate (R01716, EC 2.6.1.85). Catalysed by para-aminobenzoate synthetase component I: Pden_4435.
- 4-Amino-4-deoxychorismate => 4-Aminobenzoate. 4-Amino-4-deoxychorismate <=> 4-Aminobenzoate + Pyruvate (R05553, EC 4.1.3.38). Catalysed by 4-amino-4-deoxychorismate lyase: Pden_4434.
- THF-polyglutamate <=> THF-polyglutamate. ATP + THF-polyglutamate(n) + L-Glutamate <=> ADP + Orthophosphate + THF-polyglutamate(n+1) (R04241, EC 6.3.2.17). Catalysed by dihydrofolate synthase / folylpolyglutamate synthase: Pden_1988.

Modules complete in this genome
- Molybdenum cofactor biosynthesis, GTP => molybdenum cofactor (M00880)
- PreQ1 biosynthesis, GTP => 7-Aminomethyl-7-deazaguanine (M00988)
